1689270.3 (emmamglass/ProbioticsAndWomensHealth): Aminobenzoate degradation
Organism: Intestinimonas timonensis
4 reactions and 9 genes.
The model file names no subsystems; reactions are grouped by the subsystem or pathway that their identifiers have in BiGG, VMH, KEGG or MetaCyc, so a group may be only a fragment of its pathway.
Identifiers like fpla:A4U99_00285 are KEGG genes, often of other species, which seem to stand in for this genome's matching genes.

1. 3-hydroxy-5-oxohexanoyl-CoA:acetate CoA-transferase (rxn07623_c), EC 2.8.3.-, 2.8.3.8
   3-Hydroxy-5-oxohexanoate + Acetyl-CoA <-> 3-Hydroxy-5-oxohexanoyl-CoA + Acetate  (cytosol)
   Genes: fpla:A4U99_00285 or acac:EYQ97_14135 or ibu:IB211_03340 or arf:AR1Y2_0564

2. Acylamide aminohydrolase (rxn03869_c), EC 3.5.1.4
   Benzamide + H2O -> Benzoate + NH3  (cytosol)
   Genes: pjd:Pjdr2_0528 or dca:Desca_1371 or lagg:B0E33_10030

3. (S)-2-Hydroxy-2-Phenylacetate:Acceptor 2-Oxidoreductase (rxn07479_c), EC 1.1.99.31
   (S)-Mandelate + FMN <-> Benzoylformate + FMNH2  (cytosol)
   Genes: bhm:D558_0941

4. vanillin:NAD oxidoreductase (rxn03969_c), EC 1.2.1.67
   Vanillin + H2O + NAD <-> Vanillate + NADH + 2 H+  (cytosol)
   Genes: phr:C6569_00880